EMBL GEMs Pseudomonas jinjuensis JCM 21621: Anaplerotic Reactions
Organism: Pseudomonas jinjuensis JCM 21621
6 reactions and 6 genes.
The model file names no subsystems; reactions are grouped by the subsystem or pathway that their identifiers have in BiGG, VMH, KEGG or MetaCyc, so a group may be only a fragment of its pathway.

- Isocitrate → Glyoxylate + Succinate in the cytosol. Isocitrate lyase (EC 4.1.3.1), encoded by WP_084311095.1.
- Acetyl-CoA + Glyoxylate + H2O → CoA + H+ + L-Malate in the cytosol. Malate synthase (EC 2.3.3.9), encoded by WP_084312823.1.
- L-Malate + NAD+ → CO2 + NADH + Pyruvate in the cytosol. Malic enzyme (NAD) (EC 1.1.1.39), encoded by WP_084312862.1.
- H2O + Diphosphate → H+ + 2 Phosphate in the cytosol. Inorganic diphosphatase (EC 3.6.1.1), encoded by WP_084313295.1.
- CO2 + H2O + Phosphoenolpyruvate → H+ + Oxaloacetate + Phosphate in the cytosol. Phosphoenolpyruvate carboxylase (EC 4.1.1.31), encoded by WP_084313770.1.
- ATP + Oxaloacetate → ADP + CO2 + Phosphoenolpyruvate in the cytosol. Phosphoenolpyruvate carboxykinase (EC 4.1.1.49), encoded by WP_084311681.1.

Genes: WP_084311095.1, WP_084312823.1, WP_084312862.1, WP_084313295.1, WP_084313770.1, WP_084311681.1